A KEGG organism pathway
Organism: Thermodesulfomicrobium sp. WS (Prokaryotes > Bacteria > Thermodesulfobacteriota > Thermodesulfomicrobium)
The steps and any description are KEGG's general ones. This genome's genes are matched to them by orthology.

## Reaction sequence 1
1) L-Serine <=> O-Acetyl-L-serine. L-Serine + Acetyl-CoA <=> O-Acetyl-L-serine + CoA (R00586, EC 2.3.1.30). Catalysed by serine O-acetyltransferase: cysE (TDMWS_13490).
2) O-Acetyl-L-serine + Hydrogen sulfide => L-Cysteine. O-Acetyl-L-serine + Hydrogen sulfide <=> L-Cysteine + Acetate (R00897, EC 2.5.1.47). Catalysed by cysteine synthase: TDMWS_03720, cysK1 (TDMWS_13480).

## Reaction sequence 2 (genes listed for only part of it)
1) L-Aspartate => 4-Phospho-L-aspartate. ATP + L-Aspartate <=> ADP + 4-Phospho-L-aspartate (R00480, EC 2.7.2.4). Catalysed by aspartate kinase: TDMWS_16010.
2) 4-Phospho-L-aspartate => L-Aspartate 4-semialdehyde. L-Aspartate 4-semialdehyde + Orthophosphate + NADP+ <=> 4-Phospho-L-aspartate + NADPH + H+ (R02291, EC 1.2.1.11). Catalysed by aspartate-semialdehyde dehydrogenase: asd (TDMWS_00920).
3) L-Aspartate 4-semialdehyde <=> L-Homoserine. L-Homoserine + NAD+ <=> L-Aspartate 4-semialdehyde + NADH + H+ (R01773, EC 1.1.1.3). Catalysed by homoserine dehydrogenase: hom (TDMWS_12010). Alternatively: L-Homoserine + NADP+ <=> L-Aspartate 4-semialdehyde + NADPH + H+ (R01775, EC 1.1.1.3). Catalysed by homoserine dehydrogenase: hom.
4) L-Homoserine <=> O-Succinyl-L-homoserine. Reaction R01777. No gene is listed for this step.
5) O-Succinyl-L-homoserine => L-Cystathionine. Reaction R03260. No gene is listed for this step.
6) From the product of step 3: L-Homoserine => O-Phospho-L-homoserine. Reaction R01771. No gene is listed for this step.
7) O-Phospho-L-homoserine => L-Cystathionine. Reaction R13363. No gene is listed for this step.
8) L-Cystathionine => L-Homocysteine. Reaction R01286. No gene is listed for this step.
9) L-Homocysteine => L-Methionine. 5-Methyltetrahydrofolate + L-Homocysteine <=> Tetrahydrofolate + L-Methionine (R00946, EC 2.1.1.13). Catalysed by 5-methyltetrahydrofolate--homocysteine methyltransferase: TDMWS_14490.

## Reaction sequence 3 (genes listed for only part of it)
1) L-Methionine => S-Adenosyl-L-methionine. Orthophosphate + Diphosphate + S-Adenosyl-L-methionine <=> ATP + L-Methionine + H2O (R00177, EC 2.5.1.6). Catalysed by S-adenosylmethionine synthetase: metK (TDMWS_06140).
2) S-Adenosyl-L-methionine => S-Adenosyl-L-homocysteine. Reaction R04858. No gene is listed for this step.
3) S-Adenosyl-L-homocysteine => L-Homocysteine. S-Adenosyl-L-homocysteine + H2O <=> Adenosine + L-Homocysteine (R00192, EC 3.13.2.1). Catalysed by adenosylhomocysteinase: ahcY (TDMWS_06130).
4) L-Serine + L-Homocysteine => L-Cystathionine. Reaction R01290. No gene is listed for this step.

## Further reactions
- 5'-Methylthioadenosine => S-Methyl-5-thio-D-ribose 1-phosphate. 5'-Methylthioadenosine + Orthophosphate <=> Adenine + S-Methyl-5-thio-D-ribose 1-phosphate (R01402, EC 2.4.2.28). Catalysed by purine-nucleoside/S-methyl-5'-thioadenosine phosphorylase / adenosine deaminase: TDMWS_10340.
- S-Methyl-5-thio-D-ribose 1-phosphate <=> S-Methyl-5-thio-D-ribulose 1-phosphate (R04420, EC 5.3.1.23). Catalysed by methylthioribose-1-phosphate isomerase: mtnA (TDMWS_14100).
- 5'-Methylthioadenosine => 5'-S-Methyl-5'-thioinosine. 5'-Methylthioadenosine + H2O <=> 5'-S-Methyl-5'-thioinosine + Ammonia (R09660, EC 3.5.4.31). Catalysed by 5-methylthioadenosine/S-adenosylhomocysteine deaminase: TDMWS_16820.
- L-Aspartate 4-semialdehyde => L-Homocysteine. Hydrogen sulfide + L-Aspartate 4-semialdehyde + 2 Reduced ferredoxin + 2 H+ <=> L-Homocysteine + H2O + 2 Oxidized ferredoxin (R12505, EC 2.8.1.16). Catalysed by L-aspartate semialdehyde sulfurtransferase: TDMWS_05980; L-aspartate semialdehyde sulfurtransferase ferredoxin: TDMWS_17840.
- S-Inosyl-L-homocysteine => S-Adenosyl-L-homocysteine. S-Adenosyl-L-homocysteine + H2O <=> S-Inosyl-L-homocysteine + Ammonia (R00193, EC 3.5.4.28). Catalysed by 5-methylthioadenosine/S-adenosylhomocysteine deaminase: TDMWS_16820.
- 2-Oxobutanoate <=> (S)-2-Aminobutanoate. (S)-2-Aminobutanoate + 2-Oxoglutarate <=> 2-Oxobutanoate + L-Glutamate (R10991, EC 2.6.1.42). Catalysed by branched-chain amino acid aminotransferase: TDMWS_00910, ilvE (TDMWS_14050).
- 3-Sulfino-L-alanine => 3-Sulfinylpyruvate. 3-Sulfino-L-alanine + 2-Oxoglutarate <=> 3-Sulfinylpyruvate + L-Glutamate (R02619, EC 2.6.1.1). Catalysed by aspartate aminotransferase: aspB (TDMWS_06550); aspartate aminotransferase: TDMWS_01250.
- L-Cysteine <=> Mercaptopyruvate. L-Cysteine + 2-Oxoglutarate <=> Mercaptopyruvate + Glutamate (R00896, EC 2.6.1.1). Catalysed by aspartate aminotransferase: aspB; aspartate aminotransferase: TDMWS_01250.
- L-Cysteate <=> 3-Sulfopyruvate. L-Cysteate + 2-Oxoglutarate <=> 3-Sulfopyruvate + L-Glutamate (R02433, EC 2.6.1.1). Catalysed by aspartate aminotransferase: aspB; aspartate aminotransferase: TDMWS_01250.
- L-Serine => Dehydroalanine. L-Serine <=> Dehydroalanine + H2O (R00590, EC 4.3.1.17). Catalysed by L-serine dehydratase: TDMWS_06980.
- O-Phospho-L-serine => L-Cysteine. O-Phospho-L-serine + Hydrogen sulfide <=> L-Cysteine + Orthophosphate (R07274, EC 2.5.1.47). Catalysed by cysteine synthase: TDMWS_03720, cysK1.

## Compounds on the reference map, across all species
S-Adenosyl-L-methionine; S-Adenosyl-L-homocysteine; Pyruvate; L-Alanine; L-Aspartate; Glutathione; Sulfate; L-Serine; L-Methionine; Sulfite; L-Cysteine; 2-Oxobutanoate; L-Homocysteine; 5'-Methylthioadenosine; 3-Phospho-D-glycerate; L-Homoserine; Hydrogen sulfide; Methanethiol; L-Aspartate 4-semialdehyde; L-Cystine; L-Cysteate; 3-Sulfino-L-alanine; D-Cysteine; Mercaptopyruvate; O-Acetyl-L-serine; O-Phospho-L-serine; O-Acetyl-L-homoserine; O-Phospho-L-homoserine; O-Succinyl-L-homoserine; S-Adenosylmethioninamine; 4-Methylthio-2-oxobutanoic acid; 1-Aminocyclopropane-1-carboxylate; L-Homocystine; Thiocysteine; Dehydroalanine; L-Cystathionine; (S)-2-Aminobutanoate; L-Methionine S-oxide; 4-Phospho-L-aspartate; 5-Methylthio-D-ribose; N-Formylmethionine; 3-Phosphonooxypyruvate; S-Inosyl-L-homocysteine; S-Ribosyl-L-homocysteine; S-Methyl-5-thio-D-ribose 1-phosphate; S-Methyl-5-thio-D-ribulose 1-phosphate; Nicotianamine; Aminoacyl-L-methionine; S-Glutathionyl-L-cysteine; 3-Sulfinylpyruvate; 3-Sulfopyruvate; 3-Mercaptolactate; S-Sulfo-L-cysteine; Ethylene; 3-(Methylthio)propanoate; Sulfur dioxide; 1-Deoxy-D-xylulose 5-phosphate; HSO3-; (S)-3-Sulfolactate; (2R)-3-Sulfolactate; 1,2-Dihydroxy-5-(methylthio)pent-1-en-3-one; 2,3-Diketo-5-methylthiopentyl-1-phosphate; 2-Hydroxy-3-keto-5-methylthiopentenyl-1-phosphate; N-Acyl-L-homoserine lactone; 5'-S-Methyl-5'-thioinosine; gamma-L-Glutamyl-L-2-aminobutyrate; Ophthalmate; S-Methyl-1-thio-D-xylulose 5-phosphate

The pathway described above: Cysteine and methionine metabolism - Thermodesulfomicrobium sp. WS
KEGG pathway thew00270
Class: Metabolism > Amino acid metabolism

Cysteine and methionine are sulfur-containing amino acids. Cysteine is synthesized from serine through different pathways in different organism groups. In bacteria and plants, cysteine is converted from serine (via acetylserine) by transfer of hydrogen sulfide. In animals, methionine-derived homocysteine is used as sulfur source and its condensation product with serine (cystathionine) is converted to cysteine. Cysteine is metabolized to pyruvate in multiple routes. Methionine is an essential amino acid, which animals cannot synthesize. In bacteria and plants, methionine is synthesized from aspartate. S-Adenosylmethionine (SAM), synthesized from methionine and ATP, is a methyl group donor in many important transfer reactions including DNA methylation for regulation of gene expression. SAM may also be used to regenerate methionine in the methionine salvage pathway.

## Modules complete in this genome
- Cysteine biosynthesis, serine => cysteine (M00021)

## Related pathways
- Glycolysis / Gluconeogenesis; Alanine, aspartate and glutamate metabolism; Glycine, serine and threonine metabolism; Valine, leucine and isoleucine biosynthesis; Taurine and hypotaurine metabolism; Glutathione metabolism; Pyruvate metabolism; Propanoate metabolism; Pantothenate and CoA biosynthesis; Terpenoid backbone biosynthesis; Sulfur metabolism
